TRNA-queuosine biosynthesis in Algibacter pectinivorans

Class: tRNA modification. Proteins placed by automatic annotation (unreviewed entries).

Member: tRNA-guanosine(34) preQ1 transglycosylase (EC 2.4.2.29). Genes: tgt (SAMN04487987_109169, A0A1I1RM96)
  7-aminomethyl-7-carbaguanine + guanosine(34) in tRNA = 7-aminomethyl-7-carbaguanosine(34) in tRNA + guanine [RHEA:24104]
Member: S-adenosylmethionine:tRNA ribosyltransferase-isomerase (EC 2.4.99.17). Genes: queA (SAMN04487987_104121, A0A1I1PPU8)
  7-aminomethyl-7-carbaguanosine(34) in tRNA + S-adenosyl-L-methionine = epoxyqueuosine(34) in tRNA + adenine + L-methionine + 2 H(+) [RHEA:32155]
Member: epoxyqueuosine reductase (EC 1.17.99.6). Genes: queG (SAMN04487987_101484, A0A1I1MS74)
  epoxyqueuosine(34) in tRNA + AH2 = queuosine(34) in tRNA + A + H2O [RHEA:32159]
